Dehalococcoides sp. GT

Carbohydrate-active enzymes of this genome, by CAZy family (locus or protein name [GenBank protein]).
Taxonomy ID: 633145
Lineage: cellular organisms; Bacteria; Chloroflexi; Dehalococcoidetes; Dehalococcoides
GlycosylTransferases (GT) in 4 proteins; Carbohydrate Esterases (CE) in 1 proteins

GT4
  DehalGT_0260 [ADC73627.1]
  DehalGT_0822 [ADC74188.1]
  DehalGT_0843 [ADC74208.1]
  DehalGT_1040 (fragment) [ADC74400.1]
CE14
  DehalGT_0842 [ADC74207.1]